# Biotin Metabolism (SMP0378780)

Organism: Bacteroides sp. 4_1_36
Category: Metabolite Pathway / Metabolic
Propagated by homology from SMP0000785

## Reactions among these elements
1. 3-Ketopimeloyl-[acp] methyl ester + NADPH + Hydrogen Ion => NADP + 3-Hydroxypimeloyl-[acp] methyl ester ; enzyme: 3-oxoacyl-[acyl-carrier-protein] reductase
2. 3-Ketoglutaryl-[acp] methyl ester  + NADPH + Hydrogen Ion => NADP + a 3R-hydroxyglutaryl-[acp] methyl ester; enzyme: 3-oxoacyl-[acyl-carrier-protein] reductase
3. a pimeloyl-[acp] + L-Alanine => Carbon dioxide + a holo-[acyl-carrier protein] + 8-amino-7-oxononanoic acid; enzyme: 8-amino-7-oxononanoate synthase

## Proteins
Malonyl-[acyl-carrier protein] O-methyltransferase; 3-oxoacyl-[acyl-carrier-protein] synthase 2; 3-oxoacyl-[acyl-carrier-protein] reductase; Enoyl-[acyl-carrier-protein] reductase [NADH]; 8-amino-7-oxononanoate synthase; Aminotransferase; ATP-dependent dethiobiotin synthetase BioD

## Genes in the diagram
HMPREF1007_03364, bioC, fabF, fabG, fabZ, DXD65_04550, DXB40_14565, HMPREF1007_03707, DXD65_19190, bioD, bioB

## Compounds and other labels in the diagram
3-Hydroxypimeloyl-[acp] methyl ester ; 3-Ketoglutaryl-[acp] methyl ester ; 3-Ketopimeloyl-[acp] methyl ester; 5'-Deoxyadenosine; 7,8-Diaminononanoate; 8-amino-7-oxononanoic acid; a 3R-hydroxyglutaryl-[acp] methyl ester; Adenosine diphosphate; Adenosine monophosphate; Adenosine triphosphate; a holo-[acyl-carrier protein]; a malonyl-[acp]; a malonyl-[acp] methyl ester; an enoylpimeloyl-[acp] methyl ester; a pimeloyl-[acp]; a pimeloyl-[acp] methyl ester; Apo-[carboxylase]; a sulfurated [sulfur carrier]; Biotin; Biotin-Carboxyl Carrying Protein; Biotinyl-5'-AMP; Carbon dioxide; Dethiobiotin; diphosphate; Enoylglutaryl-[acp] methyl ester ; Fatty acid; Glutaryl-[acp] methyl ester ; Hydrogen Ion; L-Alanine; L-Methionine; Methanol; NADP; NADPH; Phosphate; Protein; S-Adenosyl-4-methylthio-2-oxobutanoate; S-Adenosylhomocysteine; S-Adenosylmethionine; Water

## Summary
Biotin (vitamin H or vitamin B7) is the essential cofactor of biotin-dependent carboxylases, such as pyruvate carboxylase and acetyl-CoA carboxylase. In E. coli and many organisms, pimelate thioester is derived from malonyl-ACP. The pathway starts with a malonyl-[acp] interacting with S-adenosylmethionine through a biotin synthesis protein BioC resulting in an S-adenosylhomocysteine and a malonyl-[acp] methyl ester. The latter compound is then involved in the synthesis of a 3-ketoglutaryl-[acp] methyl ester through a 3-oxoacyl-[acyl-carrier-protein] synthase. The compound 3-ketoglutaryl-[acp] methyl ester is reduced by a NADPH-mediated 3-oxoacyl-[acyl-carrier-protein] reductase resulting in a 3R-hydroxyglutaryl-[acp] methyl ester. It is then dehydrated through a (3R)-hydroxymyristoyl-[acp] dehydratase producing an enoylglutaryl-[acp] methyl ester. enoylglutaryl-[acp] methyl ester is then reduced through an NADPH mediated enoyl-acp-reductase [NADH] resulting in a glutaryl-[acp] methyl ester. Continuing, glutaryl-[acp] methyl ester interacts with a malonyl-[acp] through a 3-oxoacyl-[acp] synthase 2 resulting in a 3-ketopimeloyl [acp] methyl ester then is further reduced through an NADPH 3-oxoacyl [acp] reductase producing a 3-hydroxypimeloyl-[acp] methyl ester and then dehydrated by (3R)-hydroxymyristoyl-[acp] dehydratase to produce an enoylpimeloyl-[acp] methyl ester. The product is then reduced by an NADPH-dependent enoyl-[acp]reductase resulting in a pimeloyl-[acp] methyl ester. Reacting with water through a carboxylesterase, pimeloyl-[acp] methyl ester is converted into a pimeloyl-[acp] and a methanol. The pimeloyl-acp reacts with L-alanine through an 8-amino-7-oxononanoate synthase resulting in 8-amino-7-oxononanoate which in turn reacts with S-adenosylmethionine through a 7,8-diaminonanoate transaminase resulting in an S-adenosyl-4-methylthio-2-oxobutanoate and 7,8-diaminononanoate. The latter compound is then dephosphorylated through a dethiobiotin synthetase resulting in a dethiobiotin. This compound interacts with a sulfurated[sulfur carrier), a hydrogen ion, and an S-adenosylmethionine through a biotin synthase to produce biotin and releasing L-methionine and a 5-deoxyadenosine. Finally, biotin is then metabolized by a bifunctional protein resulting in pyrophosphate and biotinyl-5-AMP which in turn reacts with the same protein (bifunctional protein birA resulting in a biotin carboxyl carrying protein. This product then enters fatty acid biosynthesis.